Organism: Daucus carota
Source: MapMan bin assignment (PLAZA 5.0)

Genes assigned to this bin (2):
- DCAR_002293
- DCAR_030772

MapMan bin: Solute transport > channels > AMT family > ammonium transporter (AMT1)
Identifier: 24.3.4.1
Parent bin: Solute transport > channels > AMT family
